CMP-3-deoxy-D-manno-octulosonate biosynthesis in Neolewinella aquimaris

Class: Nucleotide-sugar biosynthesis. Proteins placed by automatic annotation (unreviewed entries).

Sub-pathway: CMP-3-deoxy-D-manno-octulosonate from 3-deoxy-D-manno-octulosonate and CTP
Step 1 of 1: 3-deoxy-manno-octulosonate cytidylyltransferase (EC 2.7.7.38). Genes: kdsB (GGR28_000521, A0A840DYC4)
  3-deoxy-alpha-D-manno-oct-2-ulosonate + CTP = CMP-3-deoxy-beta-D-manno-octulosonate + diphosphate [RHEA:23448]
